# Cntn3
Organism: Rattus norvegicus
Protein name: Contactin-3

Ligands in cell-cell communication lists:
- Aplp1: listed by ConnectomeDB2025; inferred from the human pair; PMID 34958801
- App (Amyloid-beta precursor protein): listed by ConnectomeDB2025; inferred from the human pair; PMID 31318883, 34958801
- Ptprg: listed by ConnectomeDB2025; inferred from the human pair; PMID 20133774